Oxidative phosphorylation - Natrinema halophilum
KEGG pathway haly00190
Organism: Natrinema halophilum (Prokaryotes > Archaea > Methanobacteriota > Natrinema)
Genes are placed on KEGG's reference pathway by orthology. The organism may not use every step.
Class: Metabolism > Energy metabolism

Reactions:
  Succinate + Quinone => Fumarate + Hydroquinone. Quinone + Succinate <=> Hydroquinone + Fumarate (R02164, EC 1.3.5.1). Catalysed by succinate dehydrogenase flavoprotein subunit: HYG82_17535, HYG82_17590; succinate dehydrogenase iron-sulfur subunit: HYG82_17585; succinate dehydrogenase cytochrome b subunit: sdhC (HYG82_17575); succinate dehydrogenase membrane anchor subunit: HYG82_17580.
  Ubiquinone + NADH + H+ => Ubiquinol + NAD+. Ubiquinone + NADH + H+ + 4 H+ <=> Ubiquinol + NAD+ + 4 H+ (R11945, EC 7.1.1.2). Catalysed by NADH-quinone oxidoreductase subunit A: HYG82_18820; NADH-quinone oxidoreductase subunit B: HYG82_18815; NADH-quinone oxidoreductase subunit H: HYG82_18805; NADH-quinone oxidoreductase subunit I: HYG82_18800; NADH-quinone oxidoreductase subunit J: HYG82_18790, HYG82_18795; NADH-quinone oxidoreductase subunit K: nuoK (HYG82_18785); NADH-quinone oxidoreductase subunit L: nuoL (HYG82_18780); NADH-quinone oxidoreductase subunit M: HYG82_18775; NADH-quinone oxidoreductase subunit N: HYG82_18770; NADH-quinone oxidoreductase subunit C/D: HYG82_09365, HYG82_11190, HYG82_18810.

Other genes on the map:
  HYG82_03705: NAD(P)/FAD-dependent oxidoreductase [K03885; EC 1.6.5.9]
  cyoE (HYG82_01715): heme o synthase [K02257; EC 2.5.1.141]
  HYG82_19130: heme o synthase [K02257; EC 2.5.1.141]
  HYG82_08205: cytochrome [K02277; EC 7.1.1.9]

Compounds on the reference map, across all species:
H2O; ATP; NAD+; NADH; Oxygen; ADP; Orthophosphate; Diphosphate; Succinate; H+; Fumarate; Triphosphate

Modules complete in this genome:
  Succinate dehydrogenase, prokaryotes (M00149)
  Cytochrome c oxidase, prokaryotes (M00155)
  V/A-type ATPase, prokaryotes (M00159)
